Organism: Heterocephalus glaber
Source: Rat Genome Database Pathway Ontology annotations
Evidence codes: ISO sequence orthology

Genes annotated directly (6):
- Bdnf (brain derived neurotrophic factor): ISO PMID:23670594
- Frs2 (fibroblast growth factor receptor substrate 2): ISO PMID:23670594
- Tiam1 (TIAM Rac1 associated GEF 1): ISO PMID:23670594
- Ntrk2 (neurotrophic receptor tyrosine kinase 2): ISO PMID:23670594
- Grb2 (growth factor receptor bound protein 2): ISO PMID:23670594
- Shc1 (SHC adaptor protein 1): ISO PMID:23670594

Pathway: brain-derived neurotrophic factor signaling pathway
The brain-derived neurotrophic factor (BDNF) signaling pathway plays important roles in the growth, differentiation and survival of neurons, particularly the striatal neurons. BDNF signals via the tropomyosin-related kinase receptor type B (TrkB) to activate PKC, PI3K-AKT and MAPK/ERK intracellular pathways. Impaired BDNF signaling contributes to the pathogenesis of conditions such as Huntington Disease (HD) and psychiatric disorders. Upregulation, on the other hand, is associated with several malignancies.
Identifier: PW:0000572
Parent terms: is a neurotrophic factor signaling pathway
